# Starch and sucrose metabolism - Oryzomicrobium terrae
KEGG pathway otr00500
Organism: Oryzomicrobium terrae (Prokaryotes > Bacteria > Betaproteobacteria > Oryzomicrobium)
Projected from a reference pathway through KEGG orthologs, so not all of it need apply to this organism.
Only part of this genome's gene assignments is listed here.
Class: Metabolism > Carbohydrate metabolism

Reactions:
D-Glucose 1-phosphate => UDP-glucose. UTP + D-Glucose 1-phosphate <=> Diphosphate + UDP-glucose (R00289, EC 2.7.7.9). Catalysed by UTP--glucose-1-phosphate uridylyltransferase: epsT (OTERR_16810).
D-Glucose 1-phosphate <=> D-Glucose 6-phosphate (R08639, EC 5.4.2.2). Catalysed by phosphomannomutase / phosphoglucomutase: pmm-pgm (OTERR_22660).
D-Glucose 6-phosphate <=> D-Fructose 6-phosphate (R00771, EC 5.3.1.9). Catalysed by glucose-6-phosphate isomerase: pgi (OTERR_26980).
D-Fructose => D-Fructose 6-phosphate. ATP + D-Fructose <=> ADP + D-Fructose 6-phosphate (R00760, EC 2.7.1.4). Catalysed by fructokinase: scrK (OTERR_00330).
